Organism: Dacryopinax primogenitus. Proteins placed by automatic annotation (unreviewed entries).

Sub-pathway: phosphatidylethanolamine from CDP-diacylglycerol
Step 2 of 2: phosphatidylserine decarboxylase (EC 4.1.1.65). Genes: PSD1 (DACRYDRAFT_82699, M5FSL0), PSD2 (DACRYDRAFT_76182, M5GG99)
  a 1,2-diacyl-sn-glycero-3-phospho-L-serine + H(+) = a 1,2-diacyl-sn-glycero-3-phosphoethanolamine + CO2 [RHEA:20828]

Pathway: phosphatidylethanolamine biosynthesis (phospholipid metabolism) in Dacryopinax primogenitus.
